AMP biosynthesis via de novo pathway in Chromohalobacter israelensis DSM 3043

Class: Purine metabolism. Proteins placed by automatic annotation (unreviewed entries).

Sub-pathway: AMP from IMP
Step 2 of 2: adenylosuccinate lyase (EC 4.3.2.2). Genes: Csal_2446 (Q1QUR5)
  (2S)-2-[5-amino-1-(5-phospho-beta-D-ribosyl)imidazole-4-carboxamido]succinate = 5-amino-1-(5-phospho-beta-D-ribosyl)imidazole-4-carboxamide + fumarate [RHEA:23920]
  N(6)-(1,2-dicarboxyethyl)-AMP = fumarate + AMP [RHEA:16853]
